Organism: Nelumbo nucifera

Inferred computationally, by protein orthology, from the curated rice pathway; names of forms and residue numbers follow that pathway's proteins.

Steps (the source gives no order; links and order are inferred where one step's product is used by another):

(1) expression of MYB15 homolog
Outputs: Homologues of MYB15 homolog
Location: nucleoplasm
Where:
  Homologues of MYB15 homolog = any of NNU_09394-RA, NNU_17837-RA, NNU_00799-RA, NNU_09395-RA, NNU_18111-RA, NNU_26079-RA, NNU_09929-RA, NNU_04208-RA, NNU_09930-RA, NNU_10435-RA, NNU_16851-RA
Leads to: step 2

(2) expression of CBF1 homolog
Outputs: CBF1 homolog
Location: nucleoplasm
Inhibitors (-): Homologues of MYB15 homolog
Where:
  CBF1 homolog = any of Homologues of CBF1 homolog, Homologues of DREB1G
  Homologues of CBF1 homolog = any of CBF1 homolog (NNU_26091-RA), CBF1 homolog (NNU_21386-RA), CBF1 homolog (NNU_12325-RA)
  Homologues of DREB1G = any of DREB1G (NNU_08185-RA), DREB1G (NNU_25309-RA), DREB1G (NNU_19469-RA), DREB1G (NNU_08808-RA), DREB1G (NNU_08807-RA), DREB1G (NNU_25310-RA), DREB1G (NNU_24569-RA), DREB1G (NNU_08186-RA)
Leads to: step 4

(3) expression of LOS2 homolog
Outputs: Homologues of LOS2 homolog
Location: nucleoplasm
Where:
  Homologues of LOS2 homolog = any of LOS2 homolog (NNU_01082-RA), LOS2 homolog (NNU_24887-RA), LOS2 homolog (NNU_25287-RA), LOS2 homolog (NNU_04346-RA), LOS2 homolog (NNU_07550-RA)
Leads to: step 4

(4) expression of ZAT10 homolog
Outputs: Homologues of ZAT10 homolog
Location: nucleoplasm
Inhibitors (-): CBF1 homolog | Homologues of LOS2 homolog
Where:
  Homologues of ZAT10 homolog = any of NNU_13731-RA, NNU_16226-RA

(5) expression of FR6
Outputs: NNU_01175-RA
Location: nucleoplasm

Members (30): NNU_00799-RA, NNU_01082-RA, NNU_01175-RA, NNU_04208-RA, NNU_04346-RA, NNU_07550-RA, NNU_08185-RA, NNU_08186-RA, NNU_08807-RA, NNU_08808-RA, NNU_09394-RA, NNU_09395-RA, NNU_09929-RA, NNU_09930-RA, NNU_10435-RA, NNU_12325-RA, NNU_13731-RA, NNU_16226-RA, NNU_16851-RA, NNU_17837-RA, NNU_18111-RA, NNU_19469-RA, NNU_21386-RA, NNU_24569-RA, NNU_24887-RA, NNU_25287-RA, NNU_25309-RA, NNU_25310-RA, NNU_26079-RA, NNU_26091-RA

Pathway: Response to cold temperature
Plant Reactome R-NNU-8879007; GO: response to cold (GO:0009409)

Parent pathway: Responses to stimuli: abiotic stimuli and stresses